Valine, leucine and isoleucine degradation - Spiroplasma alleghenense
KEGG pathway salx00280
Organism: Spiroplasma alleghenense (Prokaryotes > Bacteria > Mycoplasmatota > Spiroplasma)
Projected from a reference pathway through KEGG orthologs, so not all of it need apply to this organism.
Class: Metabolism > Amino acid metabolism

[Reactions]
- Enzyme N6-(dihydrolipoyl)lysine => Enzyme N6-(lipoyl)lysine. Enzyme N6-(dihydrolipoyl)lysine + NAD+ <=> Enzyme N6-(lipoyl)lysine + NADH + H+ (R07618, EC 1.8.1.4). Catalysed by dihydrolipoyl dehydrogenase: pdhD (SALLE_v1c07560).
- 2-Methyl-3-oxopropanoate => Propanoyl-CoA. 2-Methyl-3-oxopropanoate + CoA + NAD+ <=> Propanoyl-CoA + CO2 + NADH + H+ (R00922, EC 1.2.1.27). Catalysed by malonate-semialdehyde dehydrogenase (acetylating) / methylmalonate-semialdehyde dehydrogenase: mmsA (SALLE_v1c04650).
